Pyridoxine 5'-phosphate biosynthesis in Falsihalocynthiibacter arcticus

Class: Cofactor biosynthesis. Proteins placed by automatic annotation (unreviewed entries).

Sub-pathway: pyridoxine 5'-phosphate from D-erythrose 4-phosphate
Step 4 of 5: 4-hydroxythreonine-4-phosphate dehydrogenase (EC 1.1.1.262). Genes: pdxA (RC74_19380, A0A126V470)
  4-(phosphooxy)-L-threonine + NAD(+) = 3-amino-2-oxopropyl phosphate + CO2 + NADH [RHEA:32275]
Step 5 of 5: pyridoxine 5'-phosphate synthase (EC 2.6.99.2). Genes: pdxJ (RC74_08300, A0A126UYW2)
  3-amino-2-oxopropyl phosphate + 1-deoxy-D-xylulose 5-phosphate = pyridoxine 5'-phosphate + phosphate + 2 H2O + H(+) [RHEA:15265]
